Organism: Piromyces finnis. Proteins placed by automatic annotation (unreviewed entries).

Sub-pathway: myo-inositol from D-glucose 6-phosphate
Step 1 of 2: inositol-3-phosphate synthase (EC 5.5.1.4). Genes: BCR36DRAFT_581795 (A0A1Y1U5B9)
  D-glucose 6-phosphate = 1D-myo-inositol 3-phosphate [RHEA:10716]
Step 2 of 2: inositol-phosphate phosphatase (EC 3.1.3.25). Genes: BCR36DRAFT_406056 (A0A1Y1V2U4)
  a myo-inositol phosphate + H2O = myo-inositol + phosphate [RHEA:24056]

Pathway: myo-inositol biosynthesis (polyol metabolism) in Piromyces finnis.
